# Non-homologous end-joining - Iocasia frigidifontis
KEGG pathway ifn03450
Organism: Iocasia frigidifontis (Prokaryotes > Bacteria > Clostridia > Iocasia)
Projected from a reference pathway through KEGG orthologs, so not all of it need apply to this organism.
Class: Genetic Information Processing > Replication and repair

Nonhomologous end joining (NHEJ) eliminates DNA double-strand breaks (DSBs) by direct ligation. NHEJ involves binding of the KU heterodimer to double-stranded DNA ends, recruitment of DNA-PKcs (MRX complex in yeast), processing of ends, and recruitment of the DNA ligase IV (LIG4)-XRCC4 complex, which brings about ligation. A recent study shows that bacteria accomplish NHEJ using just two proteins (Ku and DNA ligase), whereas eukaryotes require many factors. NHEJ repairs DSBs at all stages of the cell cycle, bringing about the ligation of two DNA DSBs without the need for sequence homology, and so is error-prone.

Genes
GM661_13825: Ku protein [K10979]
GM661_13820: DNA polymerase domain-containing protein [K01971; EC 6.5.1.1]
